Nitrogen metabolism - Mammaliicoccus sciuri
KEGG pathway sscu00910
Organism: Mammaliicoccus sciuri (Prokaryotes > Bacteria > Bacilli > Mammaliicoccus)
Genes are placed on KEGG's reference pathway by orthology. The organism may not use every step.
Class: Metabolism > Energy metabolism

Assimilatory nitrate reduction, nitrate => ammonia (module M00531, partly present)
Step 1: Nitrate <=> Nitrite. Nitrite + Acceptor + H2O <=> Nitrate + Reduced acceptor (R00798, EC 1.7.99.-). Catalysed by nitrate reductase / nitrite oxidoreductase, alpha subunit: CEP64_02085; nitrate reductase / nitrite oxidoreductase, beta subunit: narH (CEP64_02090); nitrate reductase gamma subunit: narI (CEP64_02100).
Step 2: Nitrite => Ammonia. Ammonia + 3 NAD+ + 2 H2O <=> Nitrite + 3 NADH + 3 H+ (R00787, EC 1.7.1.4). Catalysed by nitrite reductase [NAD(P)H] small subunit: nirD (CEP64_13110); nitrite reductase [NAD(P)H] large subunit: CEP64_13115. Alternatively: Ammonia + 3 NADP+ + 2 H2O <=> Nitrite + 3 NADPH + 3 H+ (R00789, EC 1.7.1.4). Catalysed by nitrite reductase [NAD(P)H] small subunit: nirD; nitrite reductase [NAD(P)H] large subunit: CEP64_13115.

Further reactions
- Nitrate => Nitrite. Nitrate + Hydroquinone <=> Nitrite + Quinone + H2O (R09497, EC 1.7.5.1). Catalysed by nitrate reductase / nitrite oxidoreductase, alpha subunit: CEP64_02085; nitrate reductase / nitrite oxidoreductase, beta subunit: narH; nitrate reductase gamma subunit: narI.
- Carbamoyl phosphate => Carbamate. ATP + Carbamate <=> ADP + Carbamoyl phosphate (R01395, EC 2.7.2.2). Catalysed by carbamate kinase: arcC (CEP64_13250).
- Ammonia => L-Glutamine. ATP + L-Glutamate + Ammonia <=> ADP + Orthophosphate + L-Glutamine (R00253, EC 6.3.1.2). Catalysed by glutamine synthetase: glnA (CEP64_06800).
- L-Glutamate <=> Ammonia. L-Glutamate + NAD+ + H2O <=> 2-Oxoglutarate + Ammonia + NADH + H+ (R00243, EC 1.4.1.2). Catalysed by glutamate dehydrogenase: CEP64_00120, CEP64_08890.
- L-Glutamate <=> Ammonia. L-Glutamate + NADP+ + H2O <=> 2-Oxoglutarate + Ammonia + NADPH + H+ (R00248, EC 1.4.1.13). Catalysed by glutamate synthase (NADPH) large chain: CEP64_12080; glutamate synthase (NADPH) small chain: CEP64_12075.
- L-Glutamine => L-Glutamate. 2 L-Glutamate + NADP+ <=> L-Glutamine + 2-Oxoglutarate + NADPH + H+ (R00114, EC 1.4.1.13). Catalysed by glutamate synthase (NADPH) large chain: CEP64_12080; glutamate synthase (NADPH) small chain: CEP64_12075.
- CO2 => HCO3-. HCO3- + H+ <=> CO2 + H2O (R10092, EC 4.2.1.1). Catalysed by carbonic anhydrase: CEP64_03640; carbonic anhydrase: CEP64_04430.
- 2-Nitropropane => Nitrite. Ethylnitronate + Oxygen + Reduced FMN <=> Acetaldehyde + Nitrite + FMN + H2O (R00025, EC 1.13.12.16). Catalysed by nitronate monooxygenase: CEP64_12270.
